L-methionine biosynthesis via de novo pathway in Allolucifera butyrica

Class: Amino-acid biosynthesis. Proteins placed by automatic annotation (unreviewed entries).

Sub-pathway: L-homoserine from L-aspartate
Step 1 of 3: aspartate kinase (EC 2.7.2.4). Genes: LUCI_3974 (A0A498R7G3), LUCI_3296 (A0A498R9H1)
  L-aspartate + ATP = 4-phospho-L-aspartate + ADP [RHEA:23776]
Step 2 of 3: aspartate-semialdehyde dehydrogenase (EC 1.2.1.11). Genes: asd (LUCI_3297, A0A498RD28)
  L-aspartate 4-semialdehyde + phosphate + NADP(+) = 4-phospho-L-aspartate + NADPH + H(+) [RHEA:24284]
Step 3 of 3: homoserine dehydrogenase (EC 1.1.1.3). Genes: LUCI_1374 (A0A498RAG1)
  L-homoserine + NADP(+) = L-aspartate 4-semialdehyde + NADPH + H(+) [RHEA:15761]

Sub-pathway: L-methionine from L-homocysteine (MetH route)
Step 1 of 1: methionine synthase (EC 2.1.1.13). Genes: LUCI_2738 (A0A498R8H2)
  (6S)-5-methyl-5,6,7,8-tetrahydrofolate + L-homocysteine = (6S)-5,6,7,8-tetrahydrofolate + L-methionine [RHEA:11172]

Sub-pathway: O-acetyl-L-homoserine from L-homoserine
Step 1 of 1: homoserine O-acetyltransferase (EC 2.3.1.31). Genes: metXA (LUCI_2801, A0A498R9A9), metAA (LUCI_4944, A0A498RAC2)
  L-homoserine + acetyl-CoA = O-acetyl-L-homoserine + CoA [RHEA:13701]
